# Bradi4g37318 targets

Organism: Brachypodium distachyon
Source: PlantRegMap
Method: promoter scan with the factor's binding motif, no further support

Genes with the motif in their promoter (354):
Bradi1g00300, Bradi1g02310, Bradi1g03245, Bradi1g03313, Bradi1g03947, Bradi1g04020, Bradi1g05900, Bradi1g06150, Bradi1g06210, Bradi1g08075, Bradi1g08357, Bradi1g09260, Bradi1g10090, Bradi1g11740, Bradi1g11757, Bradi1g11876, Bradi1g13512, Bradi1g15560, Bradi1g16660, Bradi1g17130, Bradi1g17270, Bradi1g19182, Bradi1g19880, Bradi1g20260, Bradi1g20350,
Bradi1g21164, Bradi1g22642, Bradi1g23395, Bradi1g24140, Bradi1g24402, Bradi1g27370, Bradi1g29550, Bradi1g29870, Bradi1g30651, Bradi1g30920, Bradi1g31060, Bradi1g31063, Bradi1g31630, Bradi1g31640, Bradi1g32390, Bradi1g32540, Bradi1g32741, Bradi1g34162, Bradi1g34166, Bradi1g34370, Bradi1g35380, Bradi1g36330, Bradi1g37020, Bradi1g38700, Bradi1g39185,
Bradi1g42513, Bradi1g42920, Bradi1g44385, Bradi1g46382, Bradi1g46610, Bradi1g47226, Bradi1g47229, Bradi1g47880, Bradi1g48296, Bradi1g48300, Bradi1g48560, Bradi1g48570, Bradi1g48576, Bradi1g49940, Bradi1g49972, Bradi1g50580, Bradi1g51584, Bradi1g51586, Bradi1g51620, Bradi1g54220, Bradi1g54290, Bradi1g54380, Bradi1g56458, Bradi1g56780, Bradi1g57235,
Bradi1g57825, Bradi1g58255, Bradi1g58415, Bradi1g58970, Bradi1g59130, Bradi1g59380, Bradi1g59670, Bradi1g60990, Bradi1g60996, Bradi1g61545, Bradi1g64240, Bradi1g64300, Bradi1g66323, Bradi1g66870, Bradi1g68505, Bradi1g69760, Bradi1g69890, Bradi1g69917, Bradi1g69925, Bradi1g70360, Bradi1g70526, Bradi1g71690, Bradi1g72100, Bradi1g74760, Bradi1g74910,
Bradi1g75887, Bradi1g75970, Bradi1g76105, Bradi1g76732, Bradi1g77093, Bradi1g77495, Bradi1g77500, Bradi1g78050, Bradi1g78340, Bradi1g78530, Bradi2g00511, Bradi2g00720, Bradi2g01301, Bradi2g03170, Bradi2g03265, Bradi2g03970, Bradi2g03980, Bradi2g05567, Bradi2g08702, Bradi2g09966, Bradi2g10337, Bradi2g10570, Bradi2g10700, Bradi2g11878, Bradi2g12540,
Bradi2g13145, Bradi2g14610, Bradi2g15690, Bradi2g17083, Bradi2g17350, Bradi2g19730, Bradi2g20460, Bradi2g20687, Bradi2g20720, Bradi2g21182, Bradi2g21264, Bradi2g21380, Bradi2g21924, Bradi2g22295, Bradi2g22446, Bradi2g23134, Bradi2g24987, Bradi2g25370, Bradi2g25677, Bradi2g26160, Bradi2g27080, Bradi2g27647, Bradi2g27652, Bradi2g28880, Bradi2g31710,
Bradi2g32260, Bradi2g33290, Bradi2g34344, Bradi2g36612, Bradi2g36893, Bradi2g38426, Bradi2g38844, Bradi2g38870, Bradi2g39480, Bradi2g39880, Bradi2g40740, Bradi2g42060, Bradi2g42160, Bradi2g43210, Bradi2g43280, Bradi2g43537, Bradi2g43660, Bradi2g44090, Bradi2g45870, Bradi2g45890, Bradi2g46540, Bradi2g47110, Bradi2g47121, Bradi2g47177, Bradi2g49640,
Bradi2g49760, Bradi2g51255, Bradi2g56274, Bradi2g56281, Bradi2g57600, Bradi2g57680, Bradi2g57946, Bradi2g58410, Bradi2g59171, Bradi2g60000, Bradi2g60380, Bradi2g61990, Bradi3g00580, Bradi3g01277, Bradi3g03350, Bradi3g03840, Bradi3g04360, Bradi3g05437, Bradi3g06175, Bradi3g06493, Bradi3g07637, Bradi3g08575, Bradi3g09530, Bradi3g10411, Bradi3g13220,
Bradi3g13393, Bradi3g14200, Bradi3g14310, Bradi3g14420, Bradi3g14800, Bradi3g15087, Bradi3g15410, Bradi3g15505, Bradi3g15740, Bradi3g16132, Bradi3g16655, Bradi3g16812, Bradi3g16850, Bradi3g18312, Bradi3g18670, Bradi3g19040, Bradi3g20045, Bradi3g20512, Bradi3g20720, Bradi3g21096, Bradi3g21471, Bradi3g21782, Bradi3g22430, Bradi3g22887, Bradi3g23759,
Bradi3g25298, Bradi3g26944, Bradi3g29017, Bradi3g29350, Bradi3g29490, Bradi3g31727, Bradi3g31940, Bradi3g33885, Bradi3g33890, Bradi3g35377, Bradi3g36484, Bradi3g36840, Bradi3g37393, Bradi3g37900, Bradi3g38027, Bradi3g38590, Bradi3g39590, Bradi3g39895, Bradi3g40330, Bradi3g40596, Bradi3g41920, Bradi3g41930, Bradi3g44540, Bradi3g44867, Bradi3g45310,
Bradi3g46020, Bradi3g49310, Bradi3g49810, Bradi3g50250, Bradi3g51430, Bradi3g52367, Bradi3g53480, Bradi3g53601, Bradi3g53920, Bradi3g54052, Bradi3g54490, Bradi3g54817, Bradi3g59120, Bradi3g59510, Bradi3g59640, Bradi3g60360, Bradi3g60992, Bradi4g01015, Bradi4g01310, Bradi4g02260, Bradi4g02430, Bradi4g02955, Bradi4g03285, Bradi4g04650, Bradi4g06215,
Bradi4g06310, Bradi4g06556, Bradi4g06690, Bradi4g07060, Bradi4g10101, Bradi4g11651, Bradi4g12808, Bradi4g13587, Bradi4g13830, Bradi4g13836, Bradi4g14277, Bradi4g16191, Bradi4g16678, Bradi4g16893, Bradi4g18232, Bradi4g19670, Bradi4g20020, Bradi4g20338, Bradi4g20600, Bradi4g21741, Bradi4g21930, Bradi4g22750, Bradi4g23716, Bradi4g24205, Bradi4g24228,
Bradi4g24974, Bradi4g25156, Bradi4g27270, Bradi4g27720, Bradi4g27753, Bradi4g28585, Bradi4g28633, Bradi4g29326, Bradi4g30982, Bradi4g33340, Bradi4g34729, Bradi4g36180, Bradi4g37203, Bradi4g38387, Bradi4g39305, Bradi4g39310, Bradi4g40160, Bradi4g42465, Bradi4g43327, Bradi4g43490, Bradi4g44040, Bradi4g44810, Bradi4g44970, Bradi5g00447, Bradi5g02480,
Bradi5g03100, Bradi5g03450, Bradi5g03816, Bradi5g05060, Bradi5g07870, Bradi5g08029, Bradi5g08525, Bradi5g08864, Bradi5g12697, Bradi5g16150, Bradi5g17770, Bradi5g19610, Bradi5g20997, Bradi5g22391, Bradi5g22538, Bradi5g23000, Bradi5g23182, Bradi5g23984, Bradi5g24000, Bradi5g24110, Bradi5g24220, Bradi5g25115, Bradi5g25270, Bradi5g25278, Bradi5g26080,
Bradi5g26150, Bradi5g26190, Bradi5g26680, Bradi5g26917
